Pentose and glucuronate interconversions in Kallipyga massiliensis ph2
Subsystem of AGORA2 Kallipyga massiliensis ph2, a genome-scale metabolic model of Kallipyga massiliensis ph2, version 2.01. It holds 4 reactions and 5 genes.
Reactions are grouped by the subsystem they have in other AGORA2 strains.

reaction | equation | compartment | EC | gene rule | PMID
L-arabinose isomerase | L-arabinose <=> L-Ribulose | cytoplasm | 5.3.1.4 | g.206992.CDS.314 | -
L-ribulose-phosphate 4-epimerase | L-Ribulose 5-phosphate <=> D-xylulose 5-phosphate(2-) | cytoplasm | 5.1.3.4 | g.206992.CDS.388 | -
UDPglucoseNAD+ oxidoreductase | Water + 2 Nicotinamide adenine dinucleotide + UDPglucose <=> 3 proton + 2 Nicotinamide adenine dinucleotide - reduced + UDP-D-glucuronate | cytoplasm | 1.1.1.22 | g.206992.CDS.886 | -
xylose isomerase | aldehydo-D-xylose <=> D-xylulose | cytoplasm | 5.3.1.5 | g.206992.CDS.503 or g.206992.CDS.1379 | -